Metabolic pathways of fibroblasts
Organism: Sus scrofa. WikiPathways WP5312.
This pathway was inferred from Homo sapiens pathway WP5312.gpml (WP5312_r138098) with a 94.0% conversion rate.
Classified as: pulmonary fibrosis; classic metabolic pathway; fibroblast

Fibroblasts are known to contribute to tissue and organ connectivity by producing and secreting extracellular matrix (ECM) proteins. Although several diseases, such as fibrosis and cancer, have been linked to changes in fibroblast metabolism, the resting metabolic conditions that are present in healthy cells generally go unreported. Because fibroblasts are known to display heterogeneity, the metabolic processes of different tissues may vary. The aim was to identify and map out the general metabolic pathways present in fibroblasts. The pathways for collagen, serine, and proline, as well as glycosaminoglycan synthesis, are nearly complete. Nonetheless, dashed arrows indicate missing process steps that should be identified and included. There is a lack of data on fibroblasts' metabolic activities, and further research is required to understand the complete metabolic pathways of fibroblasts.

How the pathway is wired (the order is not curated; it follows the arrows of the diagram):
1. Glucose -> Glucose (catalysed by GLUT1)
2. Glucose -> G6P (catalysed by GCK (MYL7))
3. G6P => G1P (catalysed by PGM1 (EFCAB7); PMID NA)
4. G6P <=> F6P (catalysed by GPI)
5. G6P -> [Pentose Phosphate Pathway]
6. G1P -> UDP-glucose (catalysed by UGP2)
7. UDP-glucose -> UDP-GlcA (catalysed by UGDH; PMID 35782977)
8. UDP-GlcA => Hyaluronic acid (dashed line)
9. UDP-GlcA -> Dermatan sulfate [golgi apparatus] (dashed line)
10. F6P -> Hyaluronic acid (dashed line)
11. F6P => Dermatan sulfate [golgi apparatus] (dashed line)
12. F6P -> 3PG (dashed line)
13. 3PG => Serine (catalysed by (PHGDH, PSPH, PSAT1); dashed line)
14. 3PG -> Pyruvate (dashed line)
15. Serine <=> Glycine (catalysed by SHMT)
16. Glycine is linked to Proline (this step -> Preprocollagen (transcription/translation))
17. Pyruvate -> Acetyl-CoA [mitochondria] (catalysed by PDC; dashed line)
18. Pyruvate <=> Lactic acid (catalysed by LDHA)
19. Acetyl-CoA [mitochondria] -> [TCA cycle] [mitochondria]
20. Lactic acid is linked to Lactic acid (catalysed by SLC16A1 (LOC100156854))
21. [Pentose Phosphate Pathway] -> [Nucleotide Biosynthesis] (dashed line)
22. Glutamine -> Glutamine (catalysed by SLC1A5)
23. Glutamine => Glutamate (catalysed by GLS)
24. Glutamine -> Glutamine [mitochondria] (catalysed by SLC1A5 [mitochondria])
25. Glutamate -> GSAL (catalysed by ALDH18A1)
26. GSAL <-> P5C
27. P5C -> Proline (catalysed by PYCR1)
28. Glutamine [mitochondria] => L-glutamate [mitochondria] (catalysed by GLS [mitochondria])
29. L-glutamate [mitochondria] -> αKG [mitochondria] (catalysed by GLUD1 [mitochondria])
30. αKG [mitochondria] <=> [TCA cycle] [mitochondria]
31. Preprocollagen -> Procollagen [endoplasmic reticulum] (catalysed by (BMP1, ADAMTS2))
32. Procollagen [endoplasmic reticulum] -> Tropocollagen (catalysed by Prolyl hydroxylase (P4HA3, P4HA1, P4HA2), Lysyl hydroxylase (P3H4, P3H3, PLOD1), SERPINH1; dashed line)
33. Tropocollagen -> Collagen (catalysed by (LOXL2, BMP1); dashed line)
34. FGFR1 stimulates [Signaling by FGFR1]
35. ([Signaling by FGFR1], [Signaling by FGFR4]) stimulates [PI3K-Akt Signaling]
36. ([Signaling by FGFR1], [Signaling by FGFR4]) stimulates PLCG1
37. [PI3K-Akt Signaling] -> Cell proliferation, survival, migration
38. PLCG1 stimulates [IP3 and DAG Signaling]
39. [IP3 and DAG Signaling] -> Cell proliferation, survival, migration
40. FGFR4 stimulates [Signaling by FGFR4]
41. LPAR1 stimulates [PI3K-Akt Signaling]
42. LPAR1 stimulates RHOA
43. LPAR1 stimulates PLCG1
44. RHOA stimulates [ROCK Activation]
45. [ROCK Activation] -> Cell proliferation, survival, migration
46. Fatty acid is linked to Fatty acid (catalysed by CD36 (LOC100511343))
47. Fatty acid -> [Fatty acid β-oxidation]
48. [Fatty acid β-oxidation] -> Acetyl-CoA [mitochondria]

Also drawn, without a connecting line: Chondroitin sulfate

Members (31): FGFR1, UGDH, LOC100511343, PYCR1, GLS, GLUD1, GPI, P3H4, LPAR1, LOXL2, BMP1, FGFR4, UGP2, ADAMTS2, PHGDH, RHOA, ALDH18A1, PSPH, PLCG1, P3H3, SERPINH1, PSAT1, LDHA, MYL7, SLC1A5, LOC100156854, EFCAB7, PLOD1, P4HA3, P4HA1, P4HA2

Compounds: Heparan sulfate, Hyaluronic acid, Chondroitin sulfate, Keratan sulfate, UDP-GlcA, Fatty acid, Dermatan sulfate, Glycine, Proline, P5C, Collagen, Serine, Glutamate, G6P, Acetyl-CoA, Pyruvate, Glutamine, αKG, Glucose, 3PG, F6P, Lactic acid, L-glutamate, G1P, UDP-glucose, Procollagen, Tropocollagen, Preprocollagen, GSAL

Linked pathways: Nucleotide Biosynthesis; Pentose Phosphate Pathway; Fatty acid β-oxidation; TCA cycle; ROCK Activation; Signaling by FGFR1; Signaling by FGFR4; PI3K-Akt Signaling; IP3 and DAG Signaling
Diagram labels: Legend; Exocytosis; Conversion; Indirect conversion; Proline biosynthesis; Stimulation/Activation; Catalysis; Glycosaminoglycan synthesis; Glutaminolysis; Transcription/Translation; Golgi Apparatus; Metabolite; Protein/gene product; Endoplasmic Reticulum; Pathway; Glycolysis; Channel protein/Transporter; Receptor; Collagen synthesis; Serine biosynthesis; Mitochondrion; Fibroblast; LPAR1 Signaling
Notes on components:
- FGFR1: Full name: Fibroblast growth factor receptor 1 Gene: FGFR1
- CD36 (LOC100511343): Full name: Platelet glycoprotein 4 Gene: CD36
- PYCR1: Full name: Pyrroline-5-carboxylate reductase 1, mitochondrial Gene: PYCR1
- GLUT1: Full name: Solute carrier family 2, facilitated glucose transporter member 1 Gene: SLC2A1
- GLS: Full name: Glutaminase kidney isoform, mitochondrial Gene: GLS
- GLUD1: Full name: Glutamate dehydrogenase 1 Gene: GLUD1
- GPI: Full name: Glucose-6-phosphate isomerase Gene: GPI
- SHMT: Full name: Serine hydroxymethyltransferase, cytosolic Gene: SHMT1
- P3H4: Full name: Endoplasmic reticulum protein SC65 Gene: P3H4
- LOXL2: Full name: Lysyl oxidase homolog 2 Gene: LOXL2
- BMP1: Full name: Bone morphogenetic protein 1 Gene: BMP1
- FGFR4: Full name: Fibroblast growth factor receptor 4 Gene: FGFR4
- UGP2: Full name: UTP--glucose-1-phosphate uridylyltransferase Gene: UGP2
- ADAMTS2: Full name: A disintegrin and metalloproteinase with thrombospondin motifs 2 Gene: ADAMTS2
- PHGDH: Full name: D-3-phosphoglycerate dehydrogenase Gene: PHGDH
- RHOA: Full name: Transforming protein RhoA/Ras homolog family member A Gene: RHOA
- ALDH18A1: Full name: Delta-1-pyrroline-5-carboxylate synthase Gene: ALDH18A1
- PSPH: Full name: Phosphoserine phosphatase Gene: PSPH
- PLCG1: Full name: 1-phosphatidylinositol 4,5-bisphosphate phosphodiesterase gamma-1 Gene: PLCG1
- P3H3: Full name: Prolyl 3-hydroxylase 3 Gene: P3H3
- SERPINH1: Full name: Serpin H1 Gene: SERPINH1
- PSAT1: Full name: Phosphoserine aminotransferase Gene: PSAT1
- LDHA: Full name: L-lactate dehydrogenase A chain Gene: LDHA
- GCK (MYL7): Full name: Hexokinase-4 Gene: GCK
- SLC1A5: Full name: Neutral amino acid transporter B(0) Gene: SLC1A5
- SLC16A1 (LOC100156854): Full name: Monocarboxylate transporter 1 Gene: SLC16A1
- PGM1 (EFCAB7): Full name: Phosphoglucomutase-1 Gene: PGM1
- PLOD1: Full name: Procollagen-lysine,2-oxoglutarate 5-dioxygenase 1 Gene: PLOD1
- P4HA3: Full name: Prolyl 4-hydroxylase subunit alpha-3 Gene: P4HA3
- P4HA1: Full name: Prolyl 4-hydroxylase subunit alpha-1 Gene: P4HA1
- P4HA2: Full name: Prolyl 4-hydroxylase subunit alpha-2 Gene: P4HA2
Literature for components:
- Hyaluronic acid: PMID NA
- CD36 (LOC100511343): PMID 32694811
- GLUT1: PMID 30879738
- GLUD1: PMID NA
- GPI: PMID 28803808
- SHMT: PMID NA
- LOXL2: PMID NA
- BMP1: PMID NA
- UGP2: PMID 17322528
- ADAMTS2: PMID NA
- SERPINH1: PMID 21683254
- LDHA: PMID 11276087
- GCK (MYL7): PMID 7742312
- GLS: PMID 32943735
- SLC1A5: PMID 32943735
- SLC16A1 (LOC100156854): PMID 12946269
- PGM1 (EFCAB7): PMID 32221390
- GSAL: PMID 29694413
References:
- Olutobi Oyinlade et al. (2018) Targeting UDP-α-D-glucose 6-dehydrogenase inhibits glioblastoma growth and migration Oncogene. PMID NA
- Sze, J.H. et al. (2016) Biotechnological production of hyaluronic acid: a mini review Biotech. PMID NA
- Cappelletti P et al. (2018) Proline oxidase controls proline, glutamate, and glutamine cellular concentrations in a U87 glioblastoma cell line. PLoS One. PMID 29694413
- Young-Mi Kim et al. (2011) The human lysyl oxidase-like 2 protein functions as an amine oxidase toward collagen and elastin Molecular Biology Reports. PMID NA
- Efrat Kessler (2013) Procollagen C-Endopeptidase Handbook of Proteolytic Enzymes. PMID NA
- Galić S et al. (2003) The loop between helix 4 and helix 5 in the monocarboxylate transporter MCT1 is important for substrate selection and protein stability. Biochem J. PMID 12946269
- Rabinowitz JD et al. (2019) A metabolic strategy to reverse fibrosis? Nat Metab. PMID 32694811
- Hiroshi Nonaka et al. (2019) Design strategy for serine hydroxymethyltransferase probes based on retro-aldol-type reaction Nature Communications. PMID NA
- Timothy D. Hewitson et al. (2021) A Metabolic Reprogramming of Glycolysis and Glutamine Metabolism Is a Requisite for Renal Fibrogenesis—Why and How? Sec. Renal Physiology and Pathophysiology. PMID NA
- Egger S et al. (2011) Structure and mechanism of human UDP-glucose 6-dehydrogenase. J Biol Chem. PMID 21502315
- Jarett Casale et al. (2022) Biochemistry, Glycosaminoglycans StatPearls [Internet]. PMID NA
- Ivano Amelio et al. (2014) Serine and glycine metabolism in cancer Trends in Biochemical Sciences. PMID NA
- Xu LZ et al. (1995) Sugar specificity of human beta-cell glucokinase: correlation of molecular models with kinetic measurements. Biochemistry. PMID 7742312
- J. Chiang (2014) Liver Physiology: Metabolism and Detoxification https://www.sciencedirect.com/science/article/pii/B9780123864567042027. PMID NA
- Mojzikova R et al. (2018) Two novel mutations (p.(Ser160Pro) and p.(Arg472Cys)) causing glucose-6-phosphate isomerase deficiency are associated with erythroid dysplasia and inappropriately suppressed hepcidin. Blood Cells Mol Dis. PMID 28803808
- N.V.Bhagavan et al. (2015) Chapter 14 - Carbohydrate Metabolism II: Gluconeogenesis, Glycogen Synthesis and Breakdown, and Alternative Pathways Essentials of Medical Biochemistry (Second Edition). PMID NA
- Backe PH et al. (2020) Structural basis for substrate and product recognition in human phosphoglucomutase-1 (PGM1) isoform 2, a member of the α-D-phosphohexomutase superfamily. Sci Rep. PMID 32221390
- Geraldo LHM et al. (2021) Role of lysophosphatidic acid and its receptors in health and disease: novel therapeutic strategies. Signal Transduct Target Ther. PMID 33526777
- Rachel Para et al. (2019) Metabolic Reprogramming as a Driver of Fibroblast Activation in PulmonaryFibrosis American Journal of the Medical Sciences. PMID NA
- Tim Cundy et al. (2018) Mutations That Alter the Carboxy-Terminal-Propeptide Cleavage Site of the Chains of Type I Procollagen Are Associated With a Unique Osteogenesis Imperfecta Phenotype Journal of Bone and Mineral Research. PMID NA
- Andrew Beenken et al. (2009) The FGF family: biology, pathophysiology and therapy Nature Reviews Drug Discovery. PMID NA
- Timothy D. Hewitson et al. (2021) A Metabolic Reprogramming of Glycolysis and Glutamine Metabolism Is a Requisite for Renal Fibrogenesis—Why and How? Frontiers in Physiology. PMID NA
- Yoo HC et al. (2020) Glutamine reliance in cell metabolism. Exp Mol Med. PMID 32943735
- . DOI DOI: 10.1016/B978-0-12-416687-5.00014-2
- Ishida Y et al. (2011) Hsp47 as a collagen-specific molecular chaperone. Methods Enzymol. PMID 21683254
- Karen E.Burke (2009) Prevention and Treatment of Aging Skin with Topical Antioxidants Skin Aging Handbook. PMID NA
- Oyinlade O et al. (2018) Targeting UDP-α-D-glucose 6-dehydrogenase inhibits glioblastoma growth and migration. Oncogene. PMID 29479058
- Thoden JB et al. (2007) The molecular architecture of glucose-1-phosphate uridylyltransferase. Protein Sci. PMID 17322528
- Para R et al. (2019) Metabolic Reprogramming as a Driver of Fibroblast Activation in Pulmonary Fibrosis. Am J Med Sci. PMID 30879738
- J. Tarrant (2017) Emerging Translatable Safety Biomarkers Comprehensive Medicinal Chemistry III. PMID NA
- Zhan D et al. (2022) Targeting UDP-α-d-glucose 6-dehydrogenase alters the CNS tumor immune microenvironment and inhibits glioblastoma growth. Genes Dis. PMID 35782977
- J.Chiang (2014) Liver Physiology: Metabolism and Detoxification Pathobiology of Human Disease. PMID NA
- Wang S et al. (2022) Metabolic Regulation of Fibroblast Activation and Proliferation during Organ Fibrosis. Kidney Dis (Basel). PMID 35527985
- Li M et al. (2022) The Role of Amino Acids in Endothelial Biology and Function. Cells. PMID 35456051
- Read JA et al. (2001) Structural basis for altered activity of M- and H-isozyme forms of human lactate dehydrogenase. Proteins. PMID 11276087